Coenzyme F420 biosynthesis in Methanosphaera cuniculi

Class: Cofactor biosynthesis. Proteins placed by automatic annotation (unreviewed entries).

Member: 2-amino-5-formylamino-6-ribosylaminopyrimidin-4(3H)-one 5'-monophosphate deformylase (EC 3.5.1.102). Genes: arfB (ASJ82_06165, A0A2A2HBU7)
  2-amino-5-formylamino-6-(5-phospho-D-ribosylamino)pyrimidin-4(3H)-one + H2O = 2,5-diamino-6-(1-D-ribosylamino)pyrimidin-4(3H)-one 5'-phosphate + formate + H(+) [RHEA:27282]
Member: 2-phospho-L-lactate guanylyltransferase (EC 2.7.7.68). Genes: cofC (ASJ82_04480, A0A2A2HB18)
  (2S)-2-phospholactate + GTP + H(+) = (2S)-lactyl-2-diphospho-5'-guanosine + diphosphate [RHEA:63424]
Member: 2-phospho-L-lactate transferase (EC 2.7.8.28). Genes: cofD (ASJ82_03010, A0A2A2HFG6)
  (2S)-lactyl-2-diphospho-5'-guanosine + 7,8-didemethyl-8-hydroxy-5-deazariboflavin = oxidized coenzyme F420-0 + GMP + H(+) [RHEA:63444]
Other members. Genes: ASJ82_01550 (A0A2A2HEQ8)
